Organism: Tolypothrix sp. PCC 7601, genome GCF_025677855.1 (Cyanobacteriota); 7 of 11 orthologous groups of one pathway present.

- ThiC, 4-amino-2-methyl-5-hydroxymethylpyrimidine (HMP) synthase ThiC (COG0422; EC 4.1.99.17): HG267_RS11705 (WP_045869127.1, 457 aa)
- ThiD, Hydroxymethylpyrimidine/phosphomethylpyrimidine kinase (COG0351; EC 2.7.1.49;EC 2.7.4.7): HG267_RS11620 (WP_045869113.1, 274 aa)
- ThiS, Sulfur carrier protein ThiS (COG2104): HG267_RS05090 (WP_045870630.1, 70 aa)
- ThiE, Thiamine monophosphate synthase (COG0352; EC 2.5.1.3): HG267_RS05095 (WP_194007900.1, 351 aa)
- ThiG, Thiazole synthase ThiGH, ThiG subunit (COG2022; EC 2.8.1.10): HG267_RS41695 (WP_045869785.1, 658 aa)
- ThiH, 2-iminoacetate synthase ThiH (COG1060; EC 4.1.99.19): HG267_RS11330 (WP_045869065.1, 378 aa), HG267_RS19765 (WP_045867565.1, 321 aa)
- ThiL, Thiamine monophosphate kinase (COG0611; EC 2.7.4.16): HG267_RS28685 (WP_045871036.1, 345 aa)
Not found in this genome: ThiI (COG0301), ThiM (COG2145), ThiN (COG1564), ThiR (COG1992)

Pathway or system: Thiamine biosynthesis.
